DUMP biosynthesis in Burkholderia dolosa

Class: Pyrimidine metabolism. Proteins placed by automatic annotation (unreviewed entries).

Sub-pathway: dUMP from dCTP (dUTP route)
Step 1 of 2: dCTP deaminase (EC 3.5.4.13). Genes: dcd (I6K02_02660, A0A892HYU1)
  dCTP + H2O + H(+) = dUTP + NH4(+) [RHEA:22680]
Step 2 of 2: dUTP diphosphatase (EC 3.6.1.23). Genes: dut (I6K02_03075, A0A892IAH8)
  dUTP + H2O = dUMP + diphosphate + H(+) [RHEA:10248]
